Menaquinone biosynthesis in Fervidobacterium ngatamarikiense

Class: Quinol/quinone metabolism. Proteins placed by automatic annotation (unreviewed entries).

Other members. Genes: JM64_05160 (A0A172T369)
